Quorum sensing - Aquincola tertiaricarbonis
KEGG pathway ater02024
Organism: Aquincola tertiaricarbonis (Prokaryotes > Bacteria > Betaproteobacteria > Aquincola)
The steps and any description are KEGG's general ones. This genome's genes are matched to them by orthology.
Class: Cellular Processes > Cellular community - prokaryotes

Interactions and regulation (reference wiring, genes placed by orthology):
  Key: -> activation, -| inhibition, => induced expression, =| repressed expression, --- binding, -+- dissociation, ..> indirect effect, -/- lost interaction, ... state change.
  MW290_11605 [qseC] -> MW290_11600 [qseB]; MW290_05605 [kdpE]/MW290_08300 [kdpE] (phosphorylation)
  MW290_11600 [qseB] => flhD; flhC

Genes:
  hfq (MW290_24260): RNA chaperone Hfq [K03666]
  trpE (MW290_30665): anthranilate synthase component I [K01657; EC 4.1.3.27]
  MW290_30660: aminodeoxychorismate/anthranilate synthase component II [K01658; EC 4.1.3.27]
  MW290_10195: glycosyltransferase [K18101; EC 2.4.1.-]
  MW290_18355: 3-deoxy-7-phosphoheptulonate synthase [K01626; EC 2.5.1.54]
  MW290_24585: 3-deoxy-7-phosphoheptulonate synthase [K01626; EC 2.5.1.54]
  MW290_31805: 3-deoxy-7-phosphoheptulonate synthase [K01626; EC 2.5.1.54]
  MW290_11605: sensor histidine kinase N-terminal domain-containing protein [K07645; EC 2.7.13.3]
  MW290_11600: response regulator [K07666]
  flhD (MW290_05165): flagellar transcriptional regulator FlhD [K02403]
  flhD (MW290_05200): flagellar transcriptional regulator FlhD [K02403]
  flhD (MW290_12250): flagellar transcriptional regulator FlhD [K02403]
  flhC (MW290_05170): flagellar transcriptional regulator FlhC [K02402]
  MW290_05605: response regulator [K07667]
  MW290_08300: response regulator [K07667]
  MW290_11720: ABC transporter substrate-binding protein [K02055]
  MW290_19060: ABC transporter substrate-binding protein [K02055]
  MW290_29150: extracellular solute-binding protein [K02055]
  MW290_11700: ABC transporter permease [K02053]
  MW290_19050: ABC transporter permease [K02053]
  MW290_29140: ABC transporter permease [K02053]
  MW290_11695: ABC transporter permease [K02054]
  MW290_19055: ABC transporter permease [K02054]
  MW290_29145: ABC transporter permease [K02054]
  MW290_02305: ABC transporter ATP-binding protein [K02052]
  MW290_11690: ABC transporter ATP-binding protein [K02052]
  MW290_19065: ABC transporter ATP-binding protein [K02052]
  MW290_29155: ABC transporter ATP-binding protein [K02052]
  MW290_02960: ABC transporter substrate-binding protein [K01999]
  MW290_03315: ABC transporter substrate-binding protein [K01999]
  MW290_03360: amino acid ABC transporter substrate-binding protein [K01999]
  MW290_06695: ABC transporter substrate-binding protein [K01999]
  MW290_07295: ABC transporter substrate-binding protein [K01999]
  MW290_07425: ABC transporter substrate-binding protein [K01999]
  MW290_07480: penicillin-binding protein activator [K01999]
  MW290_08090: ABC transporter substrate-binding protein [K01999]
  MW290_09815: branched-chain amino acid ABC transporter substrate-binding protein [K01999]
  MW290_12220: branched-chain amino acid ABC transporter substrate-binding protein [K01999]
  MW290_16270: ABC transporter substrate-binding protein [K01999]
  MW290_16575: ABC transporter substrate-binding protein [K01999]
  MW290_19830: branched-chain amino acid ABC transporter substrate-binding protein [K01999]
  MW290_20455: ABC transporter substrate-binding protein [K01999]
  MW290_30740: branched-chain amino acid ABC transporter substrate-binding protein [K01999]
  MW290_31730: ABC transporter substrate-binding protein [K01999]
  MW290_02955: branched-chain amino acid ABC transporter permease [K01997]
  MW290_03310: branched-chain amino acid ABC transporter permease [K01997]
  MW290_03355: branched-chain amino acid ABC transporter permease [K01997]
  MW290_05965: branched-chain amino acid ABC transporter permease [K01997]
  MW290_06700: branched-chain amino acid ABC transporter permease [K01997]
  MW290_07315: branched-chain amino acid ABC transporter permease [K01997]
  MW290_07420: branched-chain amino acid ABC transporter permease [K01997]
  MW290_07485: branched-chain amino acid ABC transporter permease [K01997]
  MW290_08095: branched-chain amino acid ABC transporter permease [K01997]
  MW290_16265: ABC transporter permease [K01997]
  MW290_16585: branched-chain amino acid ABC transporter permease [K01997]
  MW290_19835: branched-chain amino acid ABC transporter permease [K01997]
  MW290_20460: branched-chain amino acid ABC transporter permease [K01997]
  MW290_31735: branched-chain amino acid ABC transporter permease [K01997]
  MW290_02950: branched-chain amino acid ABC transporter permease [K01998]
  MW290_03305: branched-chain amino acid ABC transporter permease [K01998]
  MW290_03350: branched-chain amino acid ABC transporter ATP-binding protein/permease [K01995]
  MW290_05960: ABC transporter ATP-binding protein [K01998]
  MW290_06705: branched-chain amino acid ABC transporter ATP-binding protein/permease [K01995]
  MW290_07310: branched-chain amino acid ABC transporter permease [K01998]
  MW290_07490: branched-chain amino acid ABC transporter permease [K01998]
  MW290_08100: branched-chain amino acid ABC transporter permease [K01998]
  MW290_16580: branched-chain amino acid ABC transporter permease [K01998]
  MW290_18105: branched-chain amino acid ABC transporter permease [K01998]
  MW290_19840: branched-chain amino acid ABC transporter permease [K01998]
  MW290_20465: branched-chain amino acid ABC transporter ATP-binding protein/permease [K01995]
  MW290_31740: branched-chain amino acid ABC transporter permease [K01998]
  MW290_02945: ABC transporter ATP-binding protein [K01995]
  MW290_03300: ABC transporter ATP-binding protein [K01995]
  MW290_05955: ABC transporter ATP-binding protein [K01995]
  MW290_07305: ABC transporter ATP-binding protein [K01995]
  MW290_07495: ABC transporter ATP-binding protein [K01995]
  MW290_08105: ABC transporter ATP-binding protein [K01995]
  MW290_16260: ABC transporter ATP-binding protein [K01995]
  MW290_16590: ABC transporter ATP-binding protein [K01995]
  MW290_18110: ABC transporter ATP-binding protein [K01995]
  MW290_19845: ABC transporter ATP-binding protein [K01995]
  MW290_31720: ABC transporter ATP-binding protein [K01995]
  MW290_02940: ABC transporter ATP-binding protein [K01996]
  MW290_03295: ABC transporter ATP-binding protein [K01996]
  MW290_03345: ABC transporter ATP-binding protein [K01996]
  MW290_03410: ATP-binding cassette domain-containing protein [K01996]
  MW290_05950: ABC transporter ATP-binding protein [K01996]
  MW290_06710: ABC transporter ATP-binding protein [K01996]
  MW290_07300: ABC transporter ATP-binding protein [K01996]
  MW290_07500: ABC transporter ATP-binding protein [K01996]
  MW290_08110: ABC transporter ATP-binding protein [K01996]
  MW290_16255: ABC transporter ATP-binding protein [K01996]
  MW290_16570: ABC transporter ATP-binding protein [K01996]
  MW290_18115: ABC transporter ATP-binding protein [K01996]
  MW290_19850: ABC transporter ATP-binding protein [K01996]
  MW290_20470: ABC transporter ATP-binding protein [K01996]
  MW290_31725: ABC transporter ATP-binding protein [K01996]
  MW290_16010: long-chain-fatty-acid--CoA ligase [K01897; EC 6.2.1.3]
  MW290_16595: AMP-binding protein [K01897; EC 6.2.1.3]
  MW290_31595: long-chain-fatty-acid--CoA ligase [K01897; EC 6.2.1.3]
  MW290_05795: Crp/Fnr family transcriptional regulator [K10914]
  MW290_05990: Crp/Fnr family transcriptional regulator [K10914]
  MW290_11980: Crp/Fnr family transcriptional regulator [K10914]
  MW290_15380: Crp/Fnr family transcriptional regulator [K10914]
  MW290_26135: Crp/Fnr family transcriptional regulator [K10914]
  MW290_31760: cyclic nucleotide-binding domain-containing protein [K10914]
  ribA (MW290_10680): GTP cyclohydrolase II [K01497; EC 3.5.4.25]
  ribD (MW290_08890): bifunctional diaminohydroxyphosphoribosylaminopyrimidine deaminase/5-amino-6-(5-phosphoribosylamino)uracil reductase RibD [K11752; EC 3.5.4.26, 1.1.1.193]
  MW290_01225: efflux transporter outer membrane subunit [K18139]
  MW290_03040: efflux transporter outer membrane subunit [K18139]
  MW290_05630: efflux transporter outer membrane subunit [K18139]
  MW290_22245: efflux transporter outer membrane subunit [K18139]
  MW290_23170: efflux transporter outer membrane subunit [K18139]
  MW290_23495: efflux transporter outer membrane subunit [K18139]
  MW290_26975: efflux transporter outer membrane subunit [K18139]
  MW290_29395: efflux transporter outer membrane subunit [K18139]
  MW290_00265: ABC transporter substrate-binding protein [K02035]
  MW290_05410: ABC transporter substrate-binding protein [K02035]
  MW290_09420: ABC transporter substrate-binding protein [K02035]
  MW290_09495: ABC transporter substrate-binding protein [K02035]
  MW290_14915: ABC transporter substrate-binding protein [K02035]
  MW290_15415: ABC transporter substrate-binding protein [K02035]
  MW290_15420: ABC transporter substrate-binding protein [K02035]
  MW290_15425: ABC transporter substrate-binding protein [K02035]
  MW290_16750: ABC transporter substrate-binding protein [K02035]
  MW290_16760: ABC transporter substrate-binding protein [K02035]
  MW290_21420: ABC transporter substrate-binding protein [K02035]
  MW290_23075: ABC transporter substrate-binding protein [K02035]
  MW290_00270: ABC transporter permease [K02033]
  MW290_09490: ABC transporter permease [K02033]
  MW290_14890: ABC transporter permease [K02033]
  MW290_15435: ABC transporter permease [K02033]
  MW290_16755: ABC transporter permease [K02033]
  MW290_21425: ABC transporter permease [K02033]
  MW290_23080: ABC transporter permease [K02033]
  MW290_00275: ABC transporter permease [K02034]
  MW290_09485: ABC transporter permease [K02034]
  MW290_14895: ABC transporter permease [K02034]
  MW290_15440: ABC transporter permease [K02034]
  MW290_16765: ABC transporter permease [K02034]
  MW290_21430: ABC transporter permease [K02034]
  MW290_23085: ABC transporter permease [K02034]
  MW290_00280: ABC transporter ATP-binding protein [K02031]
  MW290_09480: ABC transporter ATP-binding protein [K02031]
  MW290_14905: ABC transporter ATP-binding protein [K02031]
  MW290_15445: dipeptide ABC transporter ATP-binding protein [K02031]
  MW290_16770: ABC transporter ATP-binding protein [K02031]
  MW290_21435: ABC transporter ATP-binding protein [K02031]
  MW290_23090: ABC transporter ATP-binding protein [K02031]
  MW290_00285: ATP-binding cassette domain-containing protein [K02032]
  MW290_09475: ATP-binding cassette domain-containing protein [K02032]
  MW290_14910: ATP-binding cassette domain-containing protein [K02032]
  MW290_16775: ATP-binding cassette domain-containing protein [K02032]
  yidC (MW290_32125): membrane protein insertase YidC [K03217]
  MW290_11475: S8 family serine peptidase [K14645; EC 3.4.21.-]
  MW290_15770: S8 family peptidase [K14645; EC 3.4.21.-]
  secE (MW290_30610): preprotein translocase subunit SecE [K03073]
  secG (MW290_09845): preprotein translocase subunit SecG [K03075]
  secY (MW290_30435): preprotein translocase subunit SecY [K03076]
  yajC (MW290_30390): preprotein translocase subunit YajC [K03210]
  secA (MW290_28640): preprotein translocase subunit SecA [K03070; EC 7.4.2.8]
  ftsY (MW290_27850): signal recognition particle-docking protein FtsY [K03110]
  secB (MW290_27615): protein-export chaperone SecB [K03071]
  ffh (MW290_27840): signal recognition particle protein [K03106; EC 3.6.5.4]
  MW290_02330: phospholipase C, phosphocholine-specific [K01114; EC 3.1.4.3]
  MW290_11560: phospholipase C, phosphocholine-specific [K01114; EC 3.1.4.3]
